Lipoprotein biosynthesis (N-acyl transfer) in Pseudoruegeria aquimaris

Class: Protein modification. Proteins placed by automatic annotation (unreviewed entries).

Member: apolipoprotein N-acyltransferase (EC 2.3.1.269). Genes: lnt_1 (PSA7680_03089, A0A1Y5T9R2), lnt_2 (PSA7680_03407, A0A1Y5TL39)
  N-terminal S-1,2-diacyl-sn-glyceryl-L-cysteinyl-[lipoprotein] + a glycerophospholipid = N-acyl-S-1,2-diacyl-sn-glyceryl-L-cysteinyl-[lipoprotein] + a 2-acyl-sn-glycero-3-phospholipid + H(+) [RHEA:48228]
